# Phytohormone action > signalling peptides > NCRP (non-cysteine-rich-peptide) category > IDL-peptide activity > regulatory phosphatase of receptor kinase (KAPP)

Organism: Manihot esculenta
Source: MapMan bin assignment (MapMan store resource 540)

Genes assigned to this bin (2):
- LOC110600912 (protein phosphatase 2C 70)
- LOC110611403 (protein phosphatase 2C 70)

Identifier: 11.10.1.5.3
Parent bin: Phytohormone action > signalling peptides > NCRP (non-cysteine-rich-peptide) category > IDL-peptide activity
